Target: Cyp8b1
Organism: Mus musculus (translated from human by orthology)
Identifier: A0A0R4J0N7

Regulation collected from pathway and interaction resources:
- Hnf4a (Hepatocyte nuclear factor 4-alpha) acts on Cyp8b1 [SPIKE; PMID 11535594, 15933209]
- Signalling regulators without a cited paper, each activates Cyp8b1: Ppara, Rxra, Rxrb, Rxrg [Wang]
- Hnf4a (Hepatocyte nuclear factor 4-alpha) induces transcription of Cyp8b1 [DoRothEA-A, ExTRI, IntAct, NTNU.Curated, ORegAnno, PAZAR, DoRothEA confidence A; PMID 11535594, 12069850, 15322103, 15539409, 15550563, 15933209, 16264197]
- Nr0b2 (Nuclear receptor subfamily 0 group B member 2) represses transcription of Cyp8b1 [ExTRI, NTNU.Curated, TRRUST; PMID 11535594, 12525500, 15581596, 18323469, 21566081]
- Rora (Nuclear receptor ROR-alpha) induces transcription of Cyp8b1 [ExTRI, NTNU.Curated; PMID 24226095]
- Srebf2 (Sterol regulatory element-binding protein 2) represses transcription of Cyp8b1 [TFactS; PMID 11741989]